Path2Models BMID000000140930: Pyrimidine metabolism
Organism: Volvox carteri f. nagariensis
74 reactions and 73 genes.
The model assigns no subsystems; reactions are grouped by the KEGG pathway of their KEGG reaction, so a group may be only a fragment of its pathway. Arrows are two-way because the pipeline did not curate directions.

- H2O + (S)-dihydroorotate <-> H(+) + N-carbamoyl-L-aspartate(2-) in the intracellular. (S)-dihydroorotate amidohydrolase (EC 3.5.2.3), encoded by VOLCADRAFT_120698.
- H(+) + N-carbamoyl-L-aspartate(2-) + phosphate <-> carbamoyl phosphate(2-) + L-aspartate(1-) in the intracellular. carbamoyl-phosphate:L-aspartate carbamoyltransferase (EC 2.1.3.2), encoded by VOLCADRAFT_102225.
- H2O + 2 ATP + L-glutamine zwitterion + bicarbonate <-> 2 H(+) + carbamoyl phosphate(2-) + 2 ADP + L-glutamate + phosphate in the intracellular. hydrogen-carbonate:L-glutamine amido-ligase (ADP-forming, carbamate-phosphorylating) (EC 6.3.5.5), encoded by VOLCADRAFT_77870 or VOLCADRAFT_81499.
- 2 H(+) + CTP(3-) + ADP + L-glutamate + phosphate <-> UTP (3-) + H2O + ATP + L-glutamine zwitterion in the intracellular. UTP:L-glutamine amido-ligase (ADP-forming) (EC 6.3.4.2), encoded by VOLCADRAFT_84560.
- diphosphate(3-) + A 3'-phosphopolynucleotide <-> UTP (3-) + A 3'-phosphopolynucleotide in the intracellular. UTP:RNA uridylyltransferase (EC 2.7.7.48, 2.7.7.52, 2.7.7.6), encoded by VOLCADRAFT_103489 or VOLCADRAFT_103593 or VOLCADRAFT_103709 or VOLCADRAFT_105949 or VOLCADRAFT_106291 or VOLCADRAFT_106747 or VOLCADRAFT_107352 or VOLCADRAFT_109457 or VOLCADRAFT_118667 or VOLCADRAFT_56639 or VOLCADRAFT_57912 or VOLCADRAFT_61695 or VOLCADRAFT_63657 or VOLCADRAFT_64591 or VOLCADRAFT_66175 or VOLCADRAFT_72009 or VOLCADRAFT_74070 or VOLCADRAFT_74564 or VOLCADRAFT_74791 or VOLCADRAFT_80692 or VOLCADRAFT_81566 or VOLCADRAFT_82285 or VOLCADRAFT_87172 or VOLCADRAFT_88650 or VOLCADRAFT_88884 or VOLCADRAFT_89829 or VOLCADRAFT_95925 or VOLCADRAFT_98278.
- UDP + A 3'-phosphopolynucleotide <-> A 3'-phosphopolynucleotide + phosphate in the intracellular. polyribonucleotide:phosphate uridylyltransferase (EC 2.7.7.8), encoded by VOLCADRAFT_107702.
- A 3'-phosphopolynucleotide + CTP(3-) <-> diphosphate(3-) + A 3'-phosphopolynucleotide in the intracellular. CTP:RNA cytidylyltransferase (DNA-directed) (EC 2.7.7.48, 2.7.7.6), encoded by VOLCADRAFT_103489 or VOLCADRAFT_103593 or VOLCADRAFT_103709 or VOLCADRAFT_105949 or VOLCADRAFT_106291 or VOLCADRAFT_106747 or VOLCADRAFT_107352 or VOLCADRAFT_109457 or VOLCADRAFT_118667 or VOLCADRAFT_56639 or VOLCADRAFT_57912 or VOLCADRAFT_61695 or VOLCADRAFT_63657 or VOLCADRAFT_64591 or VOLCADRAFT_66175 or VOLCADRAFT_72009 or VOLCADRAFT_74070 or VOLCADRAFT_74564 or VOLCADRAFT_74791 or VOLCADRAFT_80692 or VOLCADRAFT_81566 or VOLCADRAFT_82285 or VOLCADRAFT_87172 or VOLCADRAFT_88650 or VOLCADRAFT_88884 or VOLCADRAFT_89829 or VOLCADRAFT_95925 or VOLCADRAFT_98278.
- CDP + A 3'-phosphopolynucleotide <-> A 3'-phosphopolynucleotide + phosphate in the intracellular. polyribonucleotide:phosphate cytidylyltransferase (EC 2.7.7.8), encoded by VOLCADRAFT_107702.
- orotate + 5-phosphoribosyl diphosphate <-> diphosphate(3-) + orotidine 5'-phosphate(3-) in the intracellular. Orotidine-5'-phosphate:diphosphate phospho-alpha-D-ribosyl-transferase (EC 2.4.2.10), encoded by VOLCADRAFT_80294.
- H(+) + orotidine 5'-phosphate(3-) <-> CO(2) + UMP(2-) in the intracellular. orotidine-5'-phosphate carboxy-lyase (UMP-forming) (EC 4.1.1.23), encoded by VOLCADRAFT_80294.
- 2 H(+) + H2O + N-carbamoyl-beta-alaninate <-> CO(2) + beta-alanine zwitterion + NH4(+) in the intracellular. N-Carbamoyl-beta-alanine amidohydrolase (EC 3.5.1.6), encoded by VOLCADRAFT_66898.
- 2 H(+) + 3-ureido-isobutyrate + H2O <-> CO(2) + NH4(+) + 3-aminoisobutyric acid in the intracellular. 3-Ureidoisobutyrate amidohydrolase (EC 3.5.1.6), encoded by VOLCADRAFT_66898.
- 2 H(+) + CTP(3-) + ADP + phosphate <-> UTP (3-) + NH4(+) + ATP in the intracellular. UTP:ammonia ligase (ADP-forming) (EC 6.3.4.2), encoded by VOLCADRAFT_84560.
- H(+) + H2O + cytidine <-> NH4(+) + uridine in the intracellular. Cytidine aminohydrolase (EC 3.5.4.5), encoded by cdd1.
- H(+) + H2O + 2'-deoxycytidine <-> NH4(+) + 2'-deoxyuridine in the intracellular. Deoxycytidine aminohydrolase (EC 3.5.4.14, 3.5.4.5), encoded by cdd1.
- H(+) + dUMP + ADP <-> ATP + 2'-deoxyuridine in the intracellular. ATP:deoxyuridine 5'-phosphotransferase (EC 2.7.1.21, 2.7.1.76), encoded by VOLCADRAFT_84037.
- H(+) + ADP + UMP(2-) <-> uridine + ATP in the intracellular. ATP:uridine 5'-phosphotransferase (EC 2.7.1.48), encoded by VOLCADRAFT_104172 or VOLCADRAFT_59311.
- 2 H(+) + UDP + UMP(2-) <-> UTP (3-) + uridine in the intracellular. UTP:uridine 5'-phosphotransferase (EC 2.7.1.48), encoded by VOLCADRAFT_104172 or VOLCADRAFT_59311.
- H(+) + uridine + GTP <-> H(+) + GDP(2-) + UMP(2-) in the intracellular. GTP:uridine 5'-phosphotransferase (EC 2.7.1.48), encoded by VOLCADRAFT_104172 or VOLCADRAFT_59311.
- H(+) + cytidine + GTP <-> H(+) + GDP(2-) + CMP in the intracellular. GTP:cytidine 5'-phosphotransferase (EC 2.7.1.-, 2.7.1.48), encoded by VOLCADRAFT_104172 or VOLCADRAFT_59311.
- UDP + ADP <-> ATP + UMP(2-) in the intracellular. ATP:UMP phosphotransferase (EC 2.7.4.14, 2.7.4.22, 2.7.4.25, 2.7.4.4), encoded by adk2.
- UDP + H2O <-> H(+) + UMP(2-) + phosphate in the intracellular. UDP phosphohydrolase (EC 3.1.3.31, 3.6.1.15, 3.6.1.22, 3.6.1.42, 3.6.1.5, 3.6.1.6, 3.6.1.9, 3.6.4.9), encoded by VOLCADRAFT_120373 or VOLCADRAFT_78871 or VOLCADRAFT_91259.
- uracil + 5-phosphoribosyl diphosphate <-> diphosphate(3-) + UMP(2-) in the intracellular. UMP:diphosphate phospho-alpha-D-ribosyltransferase (EC 2.4.2.9), encoded by VOLCADRAFT_92181.
- diphosphate(3-) + DNA <-> dCTP(3-) + DNA in the intracellular. Deoxycytidine triphosphate:DNA deoxynucleotidyltransferase (DNA-directed) (EC 2.7.7.7), encoded by VOLCADRAFT_105243 or VOLCADRAFT_107349 or VOLCADRAFT_107737 or VOLCADRAFT_116136 or VOLCADRAFT_64063 or VOLCADRAFT_67281 or VOLCADRAFT_81183 or VOLCADRAFT_95007 or VOLCADRAFT_66026 or VOLCADRAFT_66109.
- 2 H(+) + dCDP + UMP(2-) <-> uridine + dCTP(3-) in the intracellular. dCTP:uridine 5'-phosphotransferase (EC 2.7.1.48), encoded by VOLCADRAFT_104172 or VOLCADRAFT_59311.
- 2 H(+) + CMP + dCDP <-> cytidine + dCTP(3-) in the intracellular. dCTP:cytidine 5'-phosphotransferase (EC 2.7.1.48), encoded by VOLCADRAFT_104172 or VOLCADRAFT_59311.
- H(+) + CMP + ADP <-> ATP + cytidine in the intracellular. ATP:cytidine 5'-phosphotransferase (EC 2.7.1.-, 2.7.1.48, 2.7.1.76), encoded by VOLCADRAFT_104172 or VOLCADRAFT_59311.
- 2 H(+) + UDP + CMP <-> UTP (3-) + cytidine in the intracellular. UTP:cytidine 5'-phosphotransferase (EC 2.7.1.48), encoded by VOLCADRAFT_104172 or VOLCADRAFT_59311.
- 2 H(+) + CMP + IDP <-> cytidine + ITP(3-) in the intracellular. ITP:cytidine 5'-phosphotransferase (EC 2.7.1.48), encoded by VOLCADRAFT_104172 or VOLCADRAFT_59311.
- H(+) + CMP + dADP <-> dATP + cytidine in the intracellular. dATP:cytidine 5'-phosphotransferase (EC 2.7.1.48), encoded by VOLCADRAFT_104172 or VOLCADRAFT_59311.
- 2 H(+) + CMP + dGDP <-> cytidine + dGTP(3-) in the intracellular. dGTP:cytidine 5'-phosphotransferase (EC 2.7.1.48), encoded by VOLCADRAFT_104172 or VOLCADRAFT_59311.
- 2 H(+) + dTDP + CMP <-> cytidine + dTTP(3-) in the intracellular. dTTP:cytidine 5'-phosphotransferase (EC 2.7.1.48), encoded by VOLCADRAFT_104172 or VOLCADRAFT_59311.
- 2 H(+) + CMP + dUDP <-> cytidine + dUTP(3-) in the intracellular. dUTP:cytidine 5'-phosphotransferase (EC 2.7.1.48), encoded by VOLCADRAFT_104172 or VOLCADRAFT_59311.
- H2O + CMP <-> cytidine + phosphate in the intracellular. Cytidine-5'-monophosphate phosphohydrolase (EC 3.1.3.1, 3.1.3.2, 3.1.3.5), encoded by VOLCADRAFT_86716.
- 2 H(+) + dUDP + UMP(2-) <-> uridine + dUTP(3-) in the intracellular. dUTP:uridine 5'-phosphotransferase (EC 2.7.1.48), encoded by VOLCADRAFT_104172 or VOLCADRAFT_59311.
- H2O + dUTP(3-) <-> H(+) + diphosphate(3-) + dUMP in the intracellular. dUTP nucleotidohydrolase (EC 3.6.1.19, 3.6.1.23), encoded by VOLCADRAFT_109897 or VOLCADRAFT_110025.
- dUDP + ADP <-> dUMP + ATP in the intracellular. ATP:dUMP phosphotransferase (EC 2.7.4.14, 2.7.4.22, 2.7.4.25, 2.7.4.4, 2.7.4.9, 2.7.4.-), encoded by VOLCADRAFT_107597.
- (6R)-5,10-methylenetetrahydrofolate + dUMP <-> dTMP + dihydrofolate(2-) in the intracellular. 5,10-Methylenetetrahydrofolate:dUMP C-methyltransferase (EC 2.1.1.45), encoded by VOLCADRAFT_66296.
- dTDP + ADP <-> dTMP + ATP in the intracellular. ATP:dTMP phosphotransferase (EC 2.7.4.12, 2.7.4.9), encoded by VOLCADRAFT_107597.
- dTDP + H2O <-> H(+) + dTMP + phosphate in the intracellular. dTDP phosphohydrolase (EC 3.1.3.2, 3.6.1.15, 3.6.1.5), encoded by VOLCADRAFT_120373 or VOLCADRAFT_78871 or VOLCADRAFT_91259.
- H2O + dTMP <-> thymidine + phosphate in the intracellular. Thymidylate 5'-phosphohydrolase (EC 3.1.3.35, 3.1.3.5), encoded by VOLCADRAFT_86716.
- H(+) + dTMP + ADP <-> ATP + thymidine in the intracellular. ATP:thymidine 5'-phosphotransferase (EC 2.7.1.21), encoded by VOLCADRAFT_84037.
- H2O + dCTP(3-) <-> H(+) + diphosphate(3-) + dCMP(2-) in the intracellular. dCTP nucleotidohydrolase (EC 3.6.1.12), encoded by VOLCADRAFT_47255.
- dCDP + ADP <-> dCMP(2-) + ATP in the intracellular. ATP:dCMP phosphotransferase (EC 2.7.4.14, 2.7.4.25, 2.7.4.-), encoded by adk2 or VOLCADRAFT_47255.
- H2O + dCMP(2-) <-> 2'-deoxycytidine + phosphate in the intracellular. 2'-Deoxycytidine 5'-monophosphate phosphohydrolase (EC 3.1.3.-, 3.1.3.5), encoded by VOLCADRAFT_86716.
- H2O + dCDP <-> H(+) + dCMP(2-) + phosphate in the intracellular. dCDP nucleotidohydrolase (EC 3.6.1.12, 3.6.1.15, 3.6.1.19, 3.6.1.6, 3.6.1.9), encoded by VOLCADRAFT_47255 or adk2.
- diphosphate(3-) + DNA <-> dTTP(3-) + DNA in the intracellular. deoxythymidine triphosphate:DNA deoxynucleotidyltransferase (DNA-directed) (EC 2.7.7.7), encoded by VOLCADRAFT_105243 or VOLCADRAFT_107349 or VOLCADRAFT_107737 or VOLCADRAFT_116136 or VOLCADRAFT_64063 or VOLCADRAFT_67281 or VOLCADRAFT_81183 or VOLCADRAFT_95007 or VOLCADRAFT_66026 or VOLCADRAFT_66109.
- 2 H(+) + dTDP + UMP(2-) <-> uridine + dTTP(3-) in the intracellular. dTTP:uridine 5'-phosphotransferase (EC 2.7.1.48), encoded by VOLCADRAFT_104172 or VOLCADRAFT_59311.
- H(+) + dTDP + ATP <-> dTTP(3-) + ADP in the intracellular. ATP:dTDP phosphotransferase (EC 2.7.4.6), encoded by VOLCADRAFT_106657 or VOLCADRAFT_79018 or fap103A.
- H2O + dTTP(3-) <-> H(+) + dTDP + phosphate in the intracellular. dTTP nucleotidohydrolase (EC 3.6.1.15, 3.6.1.39, 3.6.1.5), encoded by VOLCADRAFT_120373 or VOLCADRAFT_78871 or VOLCADRAFT_91259.
- 2 H(+) + UMP(2-) + IDP <-> uridine + ITP(3-) in the intracellular. ITP:uridine 5'-phosphotransferase (EC 2.7.1.48), encoded by VOLCADRAFT_104172 or VOLCADRAFT_59311.
- H(+) + dADP + UMP(2-) <-> dATP + uridine in the intracellular. dATP:uridine 5'-phosphotransferase (EC 2.7.1.48), encoded by VOLCADRAFT_104172 or VOLCADRAFT_59311.
- 2 H(+) + dGDP + UMP(2-) <-> uridine + dGTP(3-) in the intracellular. dGTP:uridine 5'-phosphotransferase (EC 2.7.1.48), encoded by VOLCADRAFT_104172 or VOLCADRAFT_59311.
- H2O + UMP(2-) <-> uridine + phosphate in the intracellular. Uridine 5'-monophosphate phosphohydrolase (EC 3.1.3.1, 3.1.3.2, 3.1.3.25, 3.1.3.31, 3.1.3.5, 3.1.4.16), encoded by VOLCADRAFT_86716.
- uridine + phosphate <-> uracil + alpha-D-ribose 1-phosphate(2-) in the intracellular. Uridine:phosphate alpha-D-ribosyltransferase (EC 2.4.2.2, 2.4.2.3), encoded by VOLCADRAFT_92031.
- H2O + uridine <-> uracil + beta-D-ribose in the intracellular. Uridine ribohydrolase (EC 3.2.2.3), encoded by VOLCADRAFT_55637.
- H(+) + uracil + NADPH <-> NADP(+) + 5,6-dihydrouracil in the intracellular. 5,6-Dihydrouracil:NADP+ oxidoreductase (EC 1.3.1.1, 1.3.1.2), encoded by VOLCADRAFT_80405.
- H2O + 5,6-dihydrouracil <-> H(+) + N-carbamoyl-beta-alaninate in the intracellular. 5,6-Dihydrouracil amidohydrolase (EC 3.5.2.2), encoded by VOLCADRAFT_60577.
- H(+) + NADH(2-) + uracil <-> 5,6-dihydrouracil + NAD(+) in the intracellular. 5,6-Dihydrouracil:NAD+ oxidoreductase (EC 1.3.1.1), encoded by VOLCADRAFT_80405.
- H(+) + NADH(2-) + thymine <-> 5,6-dihydrothymine + NAD(+) in the intracellular. 5,6-Dihydrothymine:NAD+ oxidoreductase (EC 1.3.1.1), encoded by VOLCADRAFT_80405.
- H(+) + thymine + NADPH <-> NADP(+) + 5,6-dihydrothymine in the intracellular. 5,6-Dihydrothymine:NADP+ oxidoreductase (EC 1.3.1.2), encoded by VOLCADRAFT_80405.
- H2O + 5,6-dihydrothymine <-> H(+) + 3-ureido-isobutyrate in the intracellular. 5,6-Dihydrothymine amidohydrolase (EC 3.5.2.2), encoded by VOLCADRAFT_60577.
- H(+) + thioredoxin disulfide + NADPH <-> thioredoxin + NADP(+) in the intracellular. NADPH:oxidized-thioredoxin oxidoreductase (EC 1.6.4.5, 1.8.1.9), encoded by VOLCADRAFT_107487 or VOLCADRAFT_127304.
- thioredoxin + UDP <-> thioredoxin disulfide + H2O + dUDP in the intracellular. 2'-Deoxyuridine 5'-diphosphate:oxidized-thioredoxin 2'-oxidoreductase (EC 1.17.4.1), encoded by VOLCADRAFT_101784 or VOLCADRAFT_109884 or VOLCADRAFT_82353.
- H(+) + ATP + dUDP <-> dUTP(3-) + ADP in the intracellular. ATP:dUDP phosphotransferase (EC 2.7.4.6), encoded by VOLCADRAFT_106657 or VOLCADRAFT_79018 or fap103A.
- thioredoxin + CDP <-> thioredoxin disulfide + H2O + dCDP in the intracellular. 2'-Deoxycytidine diphosphate:oxidized-thioredoxin 2'-oxidoreductase (EC 1.17.4.1), encoded by VOLCADRAFT_101784 or VOLCADRAFT_109884 or VOLCADRAFT_82353.
- H(+) + ATP + dCDP <-> dCTP(3-) + ADP in the intracellular. ATP:dCDP phosphotransferase (EC 2.7.4.6), encoded by VOLCADRAFT_106657 or VOLCADRAFT_79018 or fap103A.
- H(+) + diphosphate(3-) + UMP(2-) <-> UTP (3-) + H2O in the intracellular. Uridine triphosphate pyrophosphohydrolase (EC 3.1.3.31, 3.1.4.1, 3.6.1.19, 3.6.1.23, 3.6.1.8, 3.6.1.9), encoded by VOLCADRAFT_110025.
- H(+) + UDP + ATP <-> UTP (3-) + ADP in the intracellular. ATP:UDP phosphotransferase (EC 2.7.4.6), encoded by VOLCADRAFT_106657 or VOLCADRAFT_79018 or fap103A.
- H(+) + H(+) + UDP + phosphate <-> UTP (3-) + H2O in the intracellular. UTP phosphohydrolase (EC 3.1.3.31, 3.1.3.8, 3.6.1.15, 3.6.1.28, 3.6.1.3, 3.6.1.39, 3.6.1.5, 3.6.1.6, 3.6.1.9, 3.6.3.44, 3.6.4.1, 3.6.4.12, 3.6.4.13, 3.6.4.2, 3.6.4.8, 3.6.4.9), encoded by VOLCADRAFT_120373 or VOLCADRAFT_78871 or VOLCADRAFT_91259.
- H2O + CTP(3-) <-> H(+) + CDP + phosphate in the intracellular. CTP phosphohydrolase (EC 3.1.3.2, 3.1.3.8, 3.1.4.16, 3.1.4.37, 3.6.1.15, 3.6.1.28, 3.6.1.3, 3.6.1.5, 3.6.1.6, 3.6.1.9, 3.6.3.44, 3.6.4.1, 3.6.4.12, 3.6.4.13, 3.6.4.2, 3.6.4.8, 3.6.4.9), encoded by VOLCADRAFT_120373 or VOLCADRAFT_78871 or VOLCADRAFT_91259.
- H(+) + CDP + ATP <-> CTP(3-) + ADP in the intracellular. ATP:CDP phosphotransferase (EC 2.7.4.3, 2.7.4.6), encoded by VOLCADRAFT_106657 or VOLCADRAFT_79018 or fap103A.
- H2O + CDP <-> H(+) + CMP + phosphate in the intracellular. CDP phosphohydrolase (EC 3.1.3.2, 3.1.3.31, 3.1.4.16, 3.1.4.37, 3.6.1.15, 3.6.1.5, 3.6.1.6, 3.6.1.9, 3.6.4.9), encoded by VOLCADRAFT_120373 or VOLCADRAFT_78871 or VOLCADRAFT_91259.
- CDP + ADP <-> ATP + CMP in the intracellular. ATP:CMP phosphotransferase (EC 2.7.4.14, 2.7.4.25, 2.7.4.3), encoded by adk2.

Genes: VOLCADRAFT_101784, VOLCADRAFT_109884, VOLCADRAFT_82353, VOLCADRAFT_77870, VOLCADRAFT_81499, VOLCADRAFT_102225, VOLCADRAFT_120698, VOLCADRAFT_80294, VOLCADRAFT_107702, VOLCADRAFT_103489, VOLCADRAFT_103593, VOLCADRAFT_103709, VOLCADRAFT_105949, VOLCADRAFT_106291, VOLCADRAFT_106747, VOLCADRAFT_107352, VOLCADRAFT_109457, VOLCADRAFT_118667, VOLCADRAFT_56639, VOLCADRAFT_57912, VOLCADRAFT_61695, VOLCADRAFT_63657, VOLCADRAFT_64591, VOLCADRAFT_66175, VOLCADRAFT_72009, VOLCADRAFT_74070, VOLCADRAFT_74564, VOLCADRAFT_74791, VOLCADRAFT_80692, VOLCADRAFT_81566, VOLCADRAFT_82285, VOLCADRAFT_87172, VOLCADRAFT_88650, VOLCADRAFT_88884, VOLCADRAFT_89829, VOLCADRAFT_95925, VOLCADRAFT_98278, VOLCADRAFT_106657, VOLCADRAFT_79018, fap103A, adk2, VOLCADRAFT_84560, VOLCADRAFT_120373, VOLCADRAFT_78871, VOLCADRAFT_91259, VOLCADRAFT_92181, VOLCADRAFT_104172, VOLCADRAFT_59311, VOLCADRAFT_86716, VOLCADRAFT_92031, VOLCADRAFT_55637, VOLCADRAFT_80405, VOLCADRAFT_60577, VOLCADRAFT_66898, cdd1, VOLCADRAFT_107487, VOLCADRAFT_127304, VOLCADRAFT_105243, VOLCADRAFT_107349, VOLCADRAFT_107737, VOLCADRAFT_116136, VOLCADRAFT_64063, VOLCADRAFT_67281, VOLCADRAFT_81183, VOLCADRAFT_95007, VOLCADRAFT_66026, VOLCADRAFT_66109, VOLCADRAFT_47255, VOLCADRAFT_109897, VOLCADRAFT_110025, VOLCADRAFT_107597, VOLCADRAFT_84037, VOLCADRAFT_66296